Organism: Juglans regia
Source: PlantRegMap
Method: promoter scan with the factor's binding motif, no further support

Genes with the motif in their promoter (1153):
WALNUT_00020260, WALNUT_00007597, WALNUT_00030677, WALNUT_00022247, WALNUT_00024394, WALNUT_00001995, WALNUT_00004581, WALNUT_00008874, WALNUT_00022382, WALNUT_00011458, WALNUT_00019776, WALNUT_00027680, WALNUT_00003365, WALNUT_00019030, WALNUT_00007236, WALNUT_00016900, WALNUT_00022261, WALNUT_00027937, WALNUT_00011449, WALNUT_00009326, WALNUT_00025382, WALNUT_00017456, WALNUT_00009714, WALNUT_00011461, WALNUT_00007990,
WALNUT_00026121, WALNUT_00016883, WALNUT_00026708, WALNUT_00009124, WALNUT_00021039, WALNUT_00009942, WALNUT_00020478, WALNUT_00017015, WALNUT_00023839, WALNUT_00001864, WALNUT_00020282, WALNUT_00028571, WALNUT_00017598, WALNUT_00013656, WALNUT_00015371, WALNUT_00008516, WALNUT_00025610, WALNUT_00010249, WALNUT_00007198, WALNUT_00028494, WALNUT_00007685, WALNUT_00007378, WALNUT_00024870, WALNUT_00003573, WALNUT_00011157,
WALNUT_00020204, WALNUT_00019336, WALNUT_00005805, WALNUT_00028564, WALNUT_00008359, WALNUT_00030162, WALNUT_00029134, WALNUT_00004426, WALNUT_00000633, WALNUT_00024895, WALNUT_00013359, WALNUT_00023649, WALNUT_00023201, WALNUT_00019208, WALNUT_00016816, WALNUT_00013592, WALNUT_00000176, WALNUT_00010456, WALNUT_00021378, WALNUT_00024109, WALNUT_00028477, WALNUT_00024299, WALNUT_00001168, WALNUT_00011336, WALNUT_00024525,
WALNUT_00003864, WALNUT_00027705, WALNUT_00029813, WALNUT_00020504, WALNUT_00010194, WALNUT_00004600, WALNUT_00023158, WALNUT_00010889, WALNUT_00007497, WALNUT_00010986, WALNUT_00014079, WALNUT_00014220, WALNUT_00022455, WALNUT_00000139, WALNUT_00027351, WALNUT_00021159, WALNUT_00005739, WALNUT_00025482, WALNUT_00015806, WALNUT_00028765, WALNUT_00000975, WALNUT_00003236, WALNUT_00028414, WALNUT_00002210, WALNUT_00004005,
WALNUT_00016477, WALNUT_00025169, WALNUT_00002448, WALNUT_00002934, WALNUT_00027753, WALNUT_00013974, WALNUT_00009327, WALNUT_00024538, WALNUT_00015482, WALNUT_00004495, WALNUT_00029077, WALNUT_00015821, WALNUT_00005724, WALNUT_00026839, WALNUT_00020160, WALNUT_00028377, WALNUT_00014955, WALNUT_00015255, WALNUT_00028575, WALNUT_00011561, WALNUT_00027303, WALNUT_00031727, WALNUT_00014003, WALNUT_00006631, WALNUT_00027460,
WALNUT_00007890, WALNUT_00009261, WALNUT_00022013, WALNUT_00003972, WALNUT_00018938, WALNUT_00022977, WALNUT_00019004, WALNUT_00020001, WALNUT_00014510, WALNUT_00019964, WALNUT_00015486, WALNUT_00008732, WALNUT_00014417, WALNUT_00000258, WALNUT_00018174, WALNUT_00023335, WALNUT_00009786, WALNUT_00017926, WALNUT_00025203, WALNUT_00016844, WALNUT_00011165, WALNUT_00004219, WALNUT_00004421, WALNUT_00020622, WALNUT_00004711,
WALNUT_00011293, WALNUT_00030869, WALNUT_00014644, WALNUT_00025487, WALNUT_00029705, WALNUT_00023996, WALNUT_00004788, WALNUT_00012857, WALNUT_00021747, WALNUT_00007816, WALNUT_00012551, WALNUT_00016283, WALNUT_00027686, WALNUT_00010738, WALNUT_00024094, WALNUT_00008462, WALNUT_00000774, WALNUT_00010621, WALNUT_00025236, WALNUT_00004092, WALNUT_00007892, WALNUT_00007174, WALNUT_00003316, WALNUT_00015888, WALNUT_00013600,
WALNUT_00007888, WALNUT_00020716, WALNUT_00000751, WALNUT_00004007, WALNUT_00017468, WALNUT_00010534, WALNUT_00011954, WALNUT_00018644, WALNUT_00022311, WALNUT_00019688, WALNUT_00003769, WALNUT_00012596, WALNUT_00024495, WALNUT_00011111, WALNUT_00005500, WALNUT_00026794, WALNUT_00029465, WALNUT_00017100, WALNUT_00023657, WALNUT_00008341, WALNUT_00026859, WALNUT_00020309, WALNUT_00016321, WALNUT_00028182, WALNUT_00016397,
WALNUT_00003194, WALNUT_00026866, WALNUT_00005104, WALNUT_00003681, WALNUT_00010939, WALNUT_00000311, WALNUT_00022267, WALNUT_00028450, WALNUT_00011789, WALNUT_00007633, WALNUT_00021436, WALNUT_00000499, WALNUT_00006177, WALNUT_00031207, WALNUT_00008628, WALNUT_00026097, WALNUT_00000326, WALNUT_00031482, WALNUT_00019383, WALNUT_00012855, WALNUT_00030330, WALNUT_00010671, WALNUT_00020836, WALNUT_00031661, WALNUT_00002417,
WALNUT_00015380, WALNUT_00031458, WALNUT_00025954, WALNUT_00000827, WALNUT_00030138, WALNUT_00004579, WALNUT_00019363, WALNUT_00011625, WALNUT_00023353, WALNUT_00011664, WALNUT_00003907, WALNUT_00012020, WALNUT_00027914, WALNUT_00018066, WALNUT_00000095, WALNUT_00006260, WALNUT_00029386, WALNUT_00008944, WALNUT_00003654, WALNUT_00027147, WALNUT_00011920, WALNUT_00002187, WALNUT_00014637, WALNUT_00012281, WALNUT_00013219,
WALNUT_00022331, WALNUT_00002923, WALNUT_00001691, WALNUT_00023757, WALNUT_00003928, WALNUT_00017840, WALNUT_00032215, WALNUT_00020830, WALNUT_00027402, WALNUT_00013459, WALNUT_00012858, WALNUT_00024235, WALNUT_00005094, WALNUT_00021847, WALNUT_00022063, WALNUT_00020080, WALNUT_00026835, WALNUT_00024844, WALNUT_00000669, WALNUT_00011662, WALNUT_00000792, WALNUT_00007779, WALNUT_00029951, WALNUT_00027375, WALNUT_00005682,
WALNUT_00007429, WALNUT_00010276, WALNUT_00004984, WALNUT_00004648, WALNUT_00028944, WALNUT_00022905, WALNUT_00025852, WALNUT_00006753, WALNUT_00021493, WALNUT_00003483, WALNUT_00019595, WALNUT_00019564, WALNUT_00004496, WALNUT_00001253, WALNUT_00024598, WALNUT_00005887, WALNUT_00012914, WALNUT_00012898, WALNUT_00015779, WALNUT_00013254, WALNUT_00030658, WALNUT_00008640, WALNUT_00015880, WALNUT_00013935, WALNUT_00027858,
WALNUT_00002159, WALNUT_00023531, WALNUT_00010783, WALNUT_00005605, WALNUT_00001018, WALNUT_00028184, WALNUT_00016352, WALNUT_00032113, WALNUT_00009650, WALNUT_00017537, WALNUT_00020307, WALNUT_00012911, WALNUT_00005783, WALNUT_00010502, WALNUT_00019191, WALNUT_00029701, WALNUT_00024409, WALNUT_00002898, WALNUT_00028436, WALNUT_00004787, WALNUT_00010929, WALNUT_00004616, WALNUT_00002340, WALNUT_00015859, WALNUT_00021477,
WALNUT_00000934, WALNUT_00000140, WALNUT_00012007, WALNUT_00005540, WALNUT_00001563, WALNUT_00022103, WALNUT_00023605, WALNUT_00013936, WALNUT_00014539, WALNUT_00001534, WALNUT_00011718, WALNUT_00014710, WALNUT_00020642, WALNUT_00012678, WALNUT_00016770, WALNUT_00012030, WALNUT_00019188, WALNUT_00026087, WALNUT_00015415, WALNUT_00015248, WALNUT_00006040, WALNUT_00024975, WALNUT_00020634, WALNUT_00028452, WALNUT_00025662,
WALNUT_00008650, WALNUT_00010265, WALNUT_00023775, WALNUT_00015432, WALNUT_00016318, WALNUT_00008947, WALNUT_00006281, WALNUT_00015291, WALNUT_00005578, WALNUT_00004721, WALNUT_00026090, WALNUT_00013883, WALNUT_00023068, WALNUT_00006345, WALNUT_00028017, WALNUT_00008362, WALNUT_00020950, WALNUT_00014660, WALNUT_00003279, WALNUT_00014809, WALNUT_00022884, WALNUT_00012939, WALNUT_00011193, WALNUT_00026745, WALNUT_00028074,
WALNUT_00015534, WALNUT_00007580, WALNUT_00009501, WALNUT_00015525, WALNUT_00000964, WALNUT_00011934, WALNUT_00011755, WALNUT_00015009, WALNUT_00017308, WALNUT_00016427, WALNUT_00025053, WALNUT_00011059, WALNUT_00025212, WALNUT_00020743, WALNUT_00010271, WALNUT_00012595, WALNUT_00014494, WALNUT_00027831, WALNUT_00026098, WALNUT_00022824, WALNUT_00015722, WALNUT_00019691, WALNUT_00027528, WALNUT_00029078, WALNUT_00030199,
WALNUT_00017524, WALNUT_00025336, WALNUT_00012241, WALNUT_00001478, WALNUT_00002416, WALNUT_00022595, WALNUT_00027176, WALNUT_00026706, WALNUT_00009391, WALNUT_00017971, WALNUT_00004953, WALNUT_00026974, WALNUT_00028555, WALNUT_00019059, WALNUT_00007207, WALNUT_00018078, WALNUT_00010378, WALNUT_00028996, WALNUT_00015284, WALNUT_00020354, WALNUT_00003309, WALNUT_00008671, WALNUT_00009566, WALNUT_00000966, WALNUT_00027551,
WALNUT_00002169, WALNUT_00010122, WALNUT_00000236, WALNUT_00021775, WALNUT_00017175, WALNUT_00014861, WALNUT_00014839, WALNUT_00008042, WALNUT_00030797, WALNUT_00017924, WALNUT_00027040, WALNUT_00019416, WALNUT_00023386, WALNUT_00028236, WALNUT_00018865, WALNUT_00015313, WALNUT_00024476, WALNUT_00011012, WALNUT_00002173, WALNUT_00027421, WALNUT_00015626, WALNUT_00027408, WALNUT_00026022, WALNUT_00012837, WALNUT_00008110,
WALNUT_00026775, WALNUT_00017496, WALNUT_00022774, WALNUT_00030362, WALNUT_00025987, WALNUT_00013394, WALNUT_00005449, WALNUT_00009679, WALNUT_00016618, WALNUT_00011967, WALNUT_00016039, WALNUT_00015857, WALNUT_00019424, WALNUT_00005920, WALNUT_00017718, WALNUT_00020110, WALNUT_00025089, WALNUT_00008786, WALNUT_00001295, WALNUT_00007694, WALNUT_00010455, WALNUT_00021494, WALNUT_00012716, WALNUT_00004028, WALNUT_00001631,
WALNUT_00010985, WALNUT_00023089, WALNUT_00020881, WALNUT_00002338, WALNUT_00026286, WALNUT_00002915, WALNUT_00008834, WALNUT_00009379, WALNUT_00010674, WALNUT_00006694, WALNUT_00025734, WALNUT_00021094, WALNUT_00018081, WALNUT_00020002, WALNUT_00023806, WALNUT_00020552, WALNUT_00029473, WALNUT_00005622, WALNUT_00029313, WALNUT_00006411, WALNUT_00027787, WALNUT_00019189, WALNUT_00017277, WALNUT_00001144, WALNUT_00019067,
WALNUT_00004568, WALNUT_00024031, WALNUT_00029543, WALNUT_00029908, WALNUT_00015378, WALNUT_00031631, WALNUT_00003416, WALNUT_00029288, WALNUT_00031937, WALNUT_00000368, WALNUT_00024001, WALNUT_00013071, WALNUT_00011995, WALNUT_00001274, WALNUT_00019637, WALNUT_00011928, WALNUT_00001769, WALNUT_00014530, WALNUT_00009766, WALNUT_00016789, WALNUT_00021920, WALNUT_00014358, WALNUT_00010887, WALNUT_00016281, WALNUT_00004746,
WALNUT_00015583, WALNUT_00020697, WALNUT_00024808, WALNUT_00010841, WALNUT_00023769, WALNUT_00023565, WALNUT_00005496, WALNUT_00023022, WALNUT_00017112, WALNUT_00007171, WALNUT_00014209, WALNUT_00001344, WALNUT_00002537, WALNUT_00004071, WALNUT_00014701, WALNUT_00010879, WALNUT_00013573, WALNUT_00002041, WALNUT_00015545, WALNUT_00016532, WALNUT_00006399, WALNUT_00011255, WALNUT_00030607, WALNUT_00023092, WALNUT_00025117,
WALNUT_00003195, WALNUT_00013664, WALNUT_00015947, WALNUT_00000330, WALNUT_00005103, WALNUT_00014603, WALNUT_00004958, WALNUT_00001620, WALNUT_00029294, WALNUT_00021955, WALNUT_00005065, WALNUT_00002714, WALNUT_00005965, WALNUT_00001149, WALNUT_00019515, WALNUT_00031740, WALNUT_00011617, WALNUT_00026988, WALNUT_00011582, WALNUT_00025204, WALNUT_00006309, WALNUT_00012667, WALNUT_00009133, WALNUT_00006520, WALNUT_00012908,
WALNUT_00013565, WALNUT_00004529, WALNUT_00011576, WALNUT_00023578, WALNUT_00010257, WALNUT_00005187, WALNUT_00007735, WALNUT_00016746, WALNUT_00023909, WALNUT_00007778, WALNUT_00008367, WALNUT_00005538, WALNUT_00032175, WALNUT_00010873, WALNUT_00006157, WALNUT_00032114, WALNUT_00022474, WALNUT_00016948, WALNUT_00004979, WALNUT_00003967, WALNUT_00017756, WALNUT_00017017, WALNUT_00019392, WALNUT_00025623, WALNUT_00012708,
WALNUT_00007047, WALNUT_00023428, WALNUT_00025256, WALNUT_00029835, WALNUT_00004175, WALNUT_00020543, WALNUT_00004620, WALNUT_00022253, WALNUT_00012018, WALNUT_00006619, WALNUT_00012800, WALNUT_00030655, WALNUT_00026110, WALNUT_00001963, WALNUT_00008021, WALNUT_00001510, WALNUT_00014125, WALNUT_00007011, WALNUT_00031660, WALNUT_00022300, WALNUT_00005755, WALNUT_00020462, WALNUT_00010341, WALNUT_00004475, WALNUT_00020152,
WALNUT_00004029, WALNUT_00012372, WALNUT_00000037, WALNUT_00014437, WALNUT_00021833, WALNUT_00007056, WALNUT_00016951, WALNUT_00007309, WALNUT_00000914, WALNUT_00032265, WALNUT_00022938, WALNUT_00004537, WALNUT_00022940, WALNUT_00028021, WALNUT_00025158, WALNUT_00005313, WALNUT_00001445, WALNUT_00003132, WALNUT_00006193, WALNUT_00029603, WALNUT_00027679, WALNUT_00003974, WALNUT_00018949, WALNUT_00010882, WALNUT_00018764,
WALNUT_00015286, WALNUT_00003232, WALNUT_00013860, WALNUT_00012352, WALNUT_00019422, WALNUT_00005082, WALNUT_00025363, WALNUT_00030223, WALNUT_00022681, WALNUT_00011070, WALNUT_00024171, WALNUT_00010857, WALNUT_00008724, WALNUT_00020497, WALNUT_00010126, WALNUT_00003163, WALNUT_00001301, WALNUT_00027285, WALNUT_00013826, WALNUT_00006516, WALNUT_00012580, WALNUT_00013884, WALNUT_00020404, WALNUT_00022216, WALNUT_00030334,
WALNUT_00006655, WALNUT_00020457, WALNUT_00021433, WALNUT_00015174, WALNUT_00014692, WALNUT_00011339, WALNUT_00009859, WALNUT_00010855, WALNUT_00013271, WALNUT_00031497, WALNUT_00020156, WALNUT_00026041, WALNUT_00004790, WALNUT_00022843, WALNUT_00029106, WALNUT_00025869, WALNUT_00026587, WALNUT_00006960, WALNUT_00000137, WALNUT_00017280, WALNUT_00029161, WALNUT_00004602, WALNUT_00026044, WALNUT_00005857, WALNUT_00018496,
WALNUT_00015278, WALNUT_00009920, WALNUT_00011136, WALNUT_00019905, WALNUT_00026512, WALNUT_00009468, WALNUT_00008958, WALNUT_00011286, WALNUT_00011117, WALNUT_00009428, WALNUT_00024269, WALNUT_00018037, WALNUT_00024903, WALNUT_00007831, WALNUT_00003261, WALNUT_00024701, WALNUT_00002015, WALNUT_00006278, WALNUT_00026388, WALNUT_00028862, WALNUT_00017776, WALNUT_00015311, WALNUT_00006642, WALNUT_00000173, WALNUT_00024860,
WALNUT_00003779, WALNUT_00004676, WALNUT_00007040, WALNUT_00031811, WALNUT_00023785, WALNUT_00032237, WALNUT_00015446, WALNUT_00019933, WALNUT_00003218, WALNUT_00031464, WALNUT_00013055, WALNUT_00027035, WALNUT_00004948, WALNUT_00012124, WALNUT_00015384, WALNUT_00022086, WALNUT_00016696, WALNUT_00015788, WALNUT_00027758, WALNUT_00004438, WALNUT_00022276, WALNUT_00016750, WALNUT_00006701, WALNUT_00016655, WALNUT_00020252,
WALNUT_00022060, WALNUT_00002237, WALNUT_00006337, WALNUT_00002907, WALNUT_00021408, WALNUT_00025040, WALNUT_00017554, WALNUT_00006194, WALNUT_00012975, WALNUT_00013485, WALNUT_00003060, WALNUT_00029013, WALNUT_00030688, WALNUT_00019236, WALNUT_00009901, WALNUT_00017823, WALNUT_00031932, WALNUT_00013661, WALNUT_00013684, WALNUT_00018145, WALNUT_00016533, WALNUT_00005688, WALNUT_00005849, WALNUT_00009782, WALNUT_00002921,
WALNUT_00012209, WALNUT_00011486, WALNUT_00022235, WALNUT_00009027, WALNUT_00025218, WALNUT_00024360, WALNUT_00014714, WALNUT_00019700, WALNUT_00025900, WALNUT_00014226, WALNUT_00010154, WALNUT_00017187, WALNUT_00027336, WALNUT_00012856, WALNUT_00026430, WALNUT_00022625, WALNUT_00031895, WALNUT_00021725, WALNUT_00022460, WALNUT_00019612, WALNUT_00007353, WALNUT_00030491, WALNUT_00006301, WALNUT_00022392, WALNUT_00001481,
WALNUT_00011256, WALNUT_00020053, WALNUT_00000397, WALNUT_00011863, WALNUT_00004136, WALNUT_00013687, WALNUT_00004665, WALNUT_00011567, WALNUT_00013972, WALNUT_00005095, WALNUT_00020170, WALNUT_00005159, WALNUT_00005958, WALNUT_00000989, WALNUT_00006247, WALNUT_00017775, WALNUT_00019480, WALNUT_00021504, WALNUT_00017315, WALNUT_00001436, WALNUT_00028934, WALNUT_00023029, WALNUT_00019961, WALNUT_00011758, WALNUT_00020052,
WALNUT_00029188, WALNUT_00025004, WALNUT_00000450, WALNUT_00023948, WALNUT_00012653, WALNUT_00007775, WALNUT_00016030, WALNUT_00025776, WALNUT_00010945, WALNUT_00022583, WALNUT_00004220, WALNUT_00024461, WALNUT_00030167, WALNUT_00014508, WALNUT_00004906, WALNUT_00007194, WALNUT_00023345, WALNUT_00000820, WALNUT_00006259, WALNUT_00000056, WALNUT_00026565, WALNUT_00020570, WALNUT_00026911, WALNUT_00015158, WALNUT_00013083,
WALNUT_00020974, WALNUT_00018839, WALNUT_00024277, WALNUT_00019168, WALNUT_00001741, WALNUT_00025855, WALNUT_00017712, WALNUT_00026096, WALNUT_00013319, WALNUT_00003749, WALNUT_00011689, WALNUT_00021866, WALNUT_00011970, WALNUT_00008780, WALNUT_00001243, WALNUT_00000008, WALNUT_00006486, WALNUT_00019571, WALNUT_00028817, WALNUT_00013865, WALNUT_00025225, WALNUT_00030273, WALNUT_00001489, WALNUT_00006696, WALNUT_00022469,
WALNUT_00006955, WALNUT_00024581, WALNUT_00002036, WALNUT_00009564, WALNUT_00004573, WALNUT_00027030, WALNUT_00032162, WALNUT_00001748, WALNUT_00008188, WALNUT_00017740, WALNUT_00006226, WALNUT_00020532, WALNUT_00001860, WALNUT_00006371, WALNUT_00002185, WALNUT_00030817, WALNUT_00002700, WALNUT_00001158, WALNUT_00018825, WALNUT_00010389, WALNUT_00012891, WALNUT_00031305, WALNUT_00003613, WALNUT_00011143, WALNUT_00008379,
WALNUT_00031506, WALNUT_00027965, WALNUT_00021619, WALNUT_00006452, WALNUT_00030970, WALNUT_00011767, WALNUT_00004142, WALNUT_00013039, WALNUT_00000335, WALNUT_00030059, WALNUT_00018871, WALNUT_00017568, WALNUT_00020303, WALNUT_00024980, WALNUT_00025027, WALNUT_00023805, WALNUT_00008718, WALNUT_00009381, WALNUT_00021993, WALNUT_00019302, WALNUT_00007587, WALNUT_00023081, WALNUT_00014149, WALNUT_00026229, WALNUT_00011629,
WALNUT_00011894, WALNUT_00020571, WALNUT_00012226, WALNUT_00001720, WALNUT_00023194, WALNUT_00016560, WALNUT_00028065, WALNUT_00004663, WALNUT_00010338, WALNUT_00017773, WALNUT_00008389, WALNUT_00007241, WALNUT_00012510, WALNUT_00020254, WALNUT_00023095, WALNUT_00029391, WALNUT_00015109, WALNUT_00012944, WALNUT_00018330, WALNUT_00004428, WALNUT_00003325, WALNUT_00015570, WALNUT_00029023, WALNUT_00004971, WALNUT_00002639,
WALNUT_00008938, WALNUT_00004879, WALNUT_00002251, WALNUT_00003945, WALNUT_00019661, WALNUT_00025534, WALNUT_00025932, WALNUT_00010278, WALNUT_00025711, WALNUT_00012977, WALNUT_00023615, WALNUT_00021507, WALNUT_00008840, WALNUT_00006283, WALNUT_00005781, WALNUT_00009466, WALNUT_00015357, WALNUT_00013500, WALNUT_00028844, WALNUT_00004680, WALNUT_00002039, WALNUT_00005534, WALNUT_00010320, WALNUT_00004829, WALNUT_00013372,
WALNUT_00014430, WALNUT_00020353, WALNUT_00030192, WALNUT_00000193, WALNUT_00009563, WALNUT_00027980, WALNUT_00007405, WALNUT_00011993, WALNUT_00002176, WALNUT_00006009, WALNUT_00022143, WALNUT_00029384, WALNUT_00021400, WALNUT_00005919, WALNUT_00003893, WALNUT_00010644, WALNUT_00017403, WALNUT_00011447, WALNUT_00007758, WALNUT_00013208, WALNUT_00006297, WALNUT_00023911, WALNUT_00018031, WALNUT_00007544, WALNUT_00015923,
WALNUT_00024764, WALNUT_00011862, WALNUT_00003891, WALNUT_00016343, WALNUT_00009550, WALNUT_00003184, WALNUT_00001567, WALNUT_00001229, WALNUT_00000569, WALNUT_00015985, WALNUT_00027936, WALNUT_00009035, WALNUT_00017999, WALNUT_00024260, WALNUT_00026686, WALNUT_00003147, WALNUT_00019588, WALNUT_00019734, WALNUT_00010552, WALNUT_00014388, WALNUT_00010421, WALNUT_00015403, WALNUT_00022603, WALNUT_00009694, WALNUT_00018369,
WALNUT_00021978, WALNUT_00023413, WALNUT_00028546, WALNUT_00021527, WALNUT_00031156, WALNUT_00016423, WALNUT_00023967, WALNUT_00008311, WALNUT_00014544, WALNUT_00025179, WALNUT_00025722, WALNUT_00027569, WALNUT_00016475, WALNUT_00003782, WALNUT_00010251, WALNUT_00008889, WALNUT_00005792, WALNUT_00020875, WALNUT_00006775, WALNUT_00028888, WALNUT_00012136, WALNUT_00012567, WALNUT_00019523, WALNUT_00002550, WALNUT_00019671,
WALNUT_00008211, WALNUT_00021024, WALNUT_00022296, WALNUT_00008932, WALNUT_00023867, WALNUT_00030735, WALNUT_00023591, WALNUT_00006450, WALNUT_00010332, WALNUT_00020334, WALNUT_00003883, WALNUT_00012338, WALNUT_00013783, WALNUT_00029893, WALNUT_00027828, WALNUT_00029579, WALNUT_00029904, WALNUT_00003862, WALNUT_00031449, WALNUT_00013892, WALNUT_00011671, WALNUT_00013303, WALNUT_00031680, WALNUT_00009848, WALNUT_00008943,
WALNUT_00025108, WALNUT_00014104, WALNUT_00008970, WALNUT_00029377, WALNUT_00007311, WALNUT_00017538, WALNUT_00007283, WALNUT_00015636, WALNUT_00019376, WALNUT_00025905, WALNUT_00001941, WALNUT_00004167, WALNUT_00022867, WALNUT_00016233, WALNUT_00002891, WALNUT_00012000, WALNUT_00029043, WALNUT_00016622, WALNUT_00021276, WALNUT_00015491, WALNUT_00029287, WALNUT_00019992, WALNUT_00007579, WALNUT_00026693, WALNUT_00024845,
WALNUT_00001513, WALNUT_00030191, WALNUT_00026198, WALNUT_00017877, WALNUT_00004095, WALNUT_00023001, WALNUT_00019277, WALNUT_00002620, WALNUT_00000773, WALNUT_00009572, WALNUT_00007410, WALNUT_00030507, WALNUT_00018473, WALNUT_00005817, WALNUT_00016434, WALNUT_00004131, WALNUT_00027897, WALNUT_00016755, WALNUT_00002134, WALNUT_00022622, WALNUT_00029315, WALNUT_00001383, WALNUT_00004668, WALNUT_00027595, WALNUT_00023700,
WALNUT_00029017, WALNUT_00005943, WALNUT_00025920, WALNUT_00017774, WALNUT_00002038, WALNUT_00023987, WALNUT_00025068, WALNUT_00006644, WALNUT_00003284, WALNUT_00003922, WALNUT_00014021, WALNUT_00005533, WALNUT_00020663, WALNUT_00017274, WALNUT_00031847, WALNUT_00024463, WALNUT_00011062, WALNUT_00023395, WALNUT_00018932, WALNUT_00014364, WALNUT_00002252, WALNUT_00012787, WALNUT_00011788, WALNUT_00015025, WALNUT_00007153,
WALNUT_00017854, WALNUT_00030121, WALNUT_00009745

Regulon: WALNUT_00028020 targets
